Putrescine degradation in Sodalis ligni

Class: Amine and polyamine degradation. Proteins placed by automatic annotation (unreviewed entries).

Sub-pathway: 4-aminobutanal from putrescine (transaminase route)
Step 1 of 1: diamine transaminase (EC 2.6.1.29); putrescine--2-oxoglutarate transaminase (EC 2.6.1.82). Genes: patA (EZJ58_4171, A0A4R1NG22)
  an alkane-alpha,omega-diamine + 2-oxoglutarate = an omega-aminoaldehyde + L-glutamate [RHEA:18217]
  putrescine + 2-oxoglutarate = 1-pyrroline + L-glutamate + H2O [RHEA:12268]
  cadaverine + 2-oxoglutarate = 5-aminopentanal + L-glutamate [RHEA:61624]
